MapMan bin: RNA processing > RNA modification > thiolation > CTU1-URM1 pathway > mercaptopyruvate sulfurtransferase (MST/RDH)
Species: Gossypium hirsutum
Database: MapMan bin assignment (PLAZA 5.0)
Identifier: 16.5.5.1.1
Parent bin: RNA processing > RNA modification > thiolation > CTU1-URM1 pathway

Genes assigned to this bin (2):
- Gohir.A13G123400
- Gohir.D13G127300
